Lipid metabolism > lipid trafficking > endoplasmic reticulum-plastid lipid transfer > TGD lipid importer complex > ATPase component TGD3
Solanum lycopersicum, MapMan bin assignment (MapMan store resource 539)

Identifier: 5.7.3.2.3
Parent bin: Lipid metabolism > lipid trafficking > endoplasmic reticulum-plastid lipid transfer > TGD lipid importer complex

Genes assigned to this bin (1):
- ABCI5 (ABC transporter I family member 5)
